Organism: Rattus norvegicus (translated from human by orthology)
Evidence: text mining, prediction, high-throughput screens or automatic expansion of pathway diagrams; not curated as such by hand

Text-mined or predicted regulation:
- A0A0G2JSI8 regulates transcription of [this gene product] [HTRIdb, ReMap, DoRothEA confidence D; PMID 20610535]
- Mef2a induces transcription of [this gene product] [ExTRI; PMID 23486945]
- Pdx1 (Pancreas/duodenum homeobox protein 1) induces transcription of [this gene product] [GEREDB; PMID 15144884]
- Prdm14 regulates transcription of [this gene product] [PAZAR, DoRothEA confidence D; PMID 20953172]
- Transcription factors without a cited paper, each regulates transcription of [this gene product]: A0A8I5ZMQ8, Esr1, Foxp1, Hnf4a, Tal1, Tfap2c, Tp53 [PAZAR, DoRothEA confidence D]; A0A8I6ADX8, A0A8I6APA0, A0A8I6GBK7, A6HB98, A6HC66, A6HID6, A6ILF7, A6JXS1, A6K7B1, Arnt, Ascl1, Atf3, Fos, Fosl1, Gtf2b, Kmt2a, Ncoa2, Ncoa3, Nme2, Nr3c1, Onecut1, Pax8, Pou4f2, Prdm1, Prox1, Smad3, Sox11, Tead4, Terf2, Twist1, Zfp1007l1, Zfp273l-ps1 [ReMap, DoRothEA confidence D]; A6IHU9, Foxa1, Gata2, Gata3 [PAZAR, ReMap, DoRothEA confidence B]; Ep300 [ENCODE-distal]; Tfap2a [RegNetwork, TRED, DoRothEA confidence D]

Target: Syt1
Identifier: P21707
Protein name: Synaptotagmin-1